# ECM-receptor interaction - Ficedula albicollis (collared flycatcher)
KEGG pathway fab04512
Organism: Ficedula albicollis (collared flycatcher) (Eukaryotes > Animals > Birds > Passeriformes)
The steps and any description are KEGG's general ones. This genome's genes are matched to them by orthology.
Class: Environmental Information Processing > Signaling molecules and interaction

Interactions and regulation (reference wiring, genes placed by orthology)
  Key: -> activation, -| inhibition, => induced expression, =| repressed expression, --- binding, -+- dissociation, ..> indirect effect, -/- lost interaction, ... state change.
  COL1A2 group (COL1A2, COL4A5, COL4A6, COL4A4, COL4A3, COL4A1, COL4A2, COL6A3, COL6A6, COL6A1, COL6A2, COL9A2, COL9A3, COL9A1, 101817774 [COL2A], 101819336 [COL2A]) -> the complex of ITGB1 + ITGA1/101811359 [ITGA1]
  LAMC1 group (LAMC1, LAMB1, LAMA2, LAMA1, LAMA5, LAMA3, LAMA4, LAMB2, LAMB3, LAMB4, LAMC2, LAMC3, 107603345 [LAMA3_5], 101815023 [LAMB2]) -> the complex of ITGB1 + ITGA1/101811359 [ITGA1]
  COL1A2 group -> the complex of ITGA2 + ITGB1
  LAMC1 group -> the complex of ITGA2 + ITGB1
  FN1 -> the complex of ITGA8 + ITGB1
  VTN -> the complex of ITGA8 + ITGB1
  TNR/TNC/101809708 [TN] -> the complex of ITGA8 + ITGB1
  the complex of NPNT + FREM2/FREM1 + FRAS1 -> the complex of ITGA8 + ITGB1
  VTN -> the complex of ITGAV + ITGB3
  FN1 -> the complex of ITGAV + ITGB3
  VWF -> the complex of ITGAV + ITGB3
  SPP1 -> the complex of ITGAV + ITGB3
  IBSP -> the complex of ITGAV + ITGB3
  DMP1 -> the complex of ITGAV + ITGB3
  MEPE -> the complex of ITGAV + ITGB3
  COL1A2 group -> CD44
  CD44 is linked to Hyaluronic acid via Hyaluronic acid
  FN1 -> CD44
  LAMC1 group -> CD44
  COL1A2 group -> SDC1/SDC4
  FN1 -> SDC1/SDC4
  CHAD -> the complex of ITGA2 + ITGB1
  LAMC1 group -> ITGB1
  RELN -> ITGB1
  THBS1 group (THBS1, COMP, THBS4, THBS2, THBS3) -> ITGB1
  COL1A2 group -> ITGB1
  TNR/TNC/101809708 [TN] -> the complex of ITGA9 + ITGB1
  SPP1 -> the complex of ITGA9 + ITGB1
  COL1A2 group -> the complex of ITGA9 + ITGB1
  LAMC1 group -> the complex of ITGA9 + ITGB1
  TNR/TNC/101809708 [TN] -> the complex of ITGAV + ITGB3
  THBS1 group -> the complex of ITGAV + ITGB3
  VTN -> the complex of ITGA2B + ITGB3
  FN1 -> the complex of ITGA2B + ITGB3
  VWF -> the complex of ITGA2B + ITGB3
  THBS1 group -> the complex of ITGA2B + ITGB3
  THBS1 group -> SDC1/SDC4
  TNR/TNC/101809708 [TN] -> SDC1/SDC4
  LAMC1 group -> SV2B/SV2C
  FN1 -> ITGB1
  FN1 -> the complex of ITGA4 + ITGB1
  SPP1 -> the complex of ITGA4 + ITGB1
  COL1A2 group -> ITGB1
  COL1A2 group -> the complex of ITGA11 + ITGB1
  FN1 -> the complex of ITGAV + ITGB1
  VTN -> the complex of ITGAV + ITGB5
  IBSP -> the complex of ITGAV + ITGB5
  SPP1 -> the complex of ITGAV + ITGB5
  FN1 -> the complex of ITGB6 + ITGAV
  THBS1 group -> CD36
  VWF -> the complex of GP1BB + GP1BA + GP5
  FN1 -> ITGB1
  LAMC1 group -> the complex of ITGA6 + ITGB1
  SPP1 -> the complex of ITGAV + ITGB1
  VTN -> the complex of ITGAV + ITGB1
  TNR/TNC/101809708 [TN] -> the complex of ITGB6 + ITGAV
  COL1A2 group -> the complex of ITGB8 + ITGAV
  FN1 -> the complex of ITGB8 + ITGAV
  LAMC1 group -> the complex of ITGB8 + ITGAV
  LAMC1 group -> DAG1
  HSPG2 -> DAG1
  THBS1 group -> CD47
  LAMC1 group -> ITGB1
  FN1 -> ITGA4
  VTN -> the complex of ITGB8 + ITGAV
  LAMC1 group -> the complex of ITGB4 + ITGA6
  HMMR is linked to Hyaluronic acid via Hyaluronic acid

Genes
  COL1A2 (101814652): collagen type I alpha 2 chain [K06236]
  101817774: collagen alpha-1(II) chain-like [K19719]
  101819336: collagen alpha-1(II) chain-like [K19719]
  COL4A5 (101807691): collagen type IV alpha 5 chain [K06237]
  COL4A6 (101807885): collagen type IV alpha 6 chain [K06237]
  COL4A4 (101810620): collagen type IV alpha 4 chain [K06237]
  COL4A3 (101810814): collagen type IV alpha 3 chain [K06237]
  COL4A1 (101814446): collagen type IV alpha 1 chain [K06237]
  COL4A2 (101814637): collagen type IV alpha 2 chain [K06237]
  COL6A3 (101810477): collagen type VI alpha 3 chain [K06238]
  COL6A6 (101818502): collagen type VI alpha 6 chain [K06238]
  COL6A1 (101819820): collagen type VI alpha 1 chain [K06238]
  COL6A2 (101820018): collagen type VI alpha 2 chain [K06238]
  COL9A2 (101806074): collagen type IX alpha 2 chain [K08131]
  COL9A3 (101818737): collagen type IX alpha 3 chain [K08131]
  COL9A1 (101820734): collagen type IX alpha 1 chain [K08131]
  LAMA2 (101806802): laminin subunit alpha 2 [K05637]
  LAMA1 (101809243): laminin subunit alpha 1 [K05637]
  LAMA5 (101821218): laminin subunit alpha 5 [K06240]
  LAMA3 (101821788): laminin subunit alpha-3 [K06240]
  107603345: laminin subunit alpha-3-like [K06240]
  LAMA4 (101808787): laminin subunit alpha 4 [K06241]
  LAMB1 (101809033): laminin subunit beta 1 [K05636]
  LAMB2 (101807978): laminin subunit beta 2 [K06243]
  101815023: laminin subunit beta-2-like [K06243]
  LAMB3 (101812663): laminin subunit beta 3 [K06244]
  LAMB4 (101808835): laminin subunit beta 4 [K06245]
  LAMC1 (101810616): laminin subunit gamma 1 [K05635]
  LAMC2 (101810811): laminin subunit gamma 2 [K06246]
  LAMC3 (101821419): laminin subunit gamma 3 [K06247]
  CHAD (101819253): chondroadherin [K06248]
  RELN (101809778): reelin [K06249; EC 3.4.21.-]
  THBS1 (101818592): thrombospondin 1 [K16857]
  COMP (101807800): cartilage oligomeric matrix protein [K04659]
  THBS4 (101812668): thrombospondin 4 [K04659]
  THBS2 (101813407): thrombospondin 2 [K04659]
  THBS3 (101822081): thrombospondin 3 [K04659]
  FN1 (101807963): fibronectin 1 [K05717]
  SPP1 (101815587): secreted phosphoprotein 1 [K06250]
  VTN (101820369): vitronectin [K06251]
  101809708: tenascin-X-like [K06252]
  TNR (101817866): tenascin R [K06252]
  TNC (101821680): tenascin C [K06252]
  NPNT (101806427): nephronectin [K06824]
  FRAS1 (101817276): Fraser extracellular matrix complex subunit 1 [K23379]
  FREM2 (101805906): FRAS1 related extracellular matrix protein 2 [K23380]
  FREM1 (101818689): FRAS1 related extracellular matrix 1 [K23380]
  VWF (101807556): von Willebrand factor [K03900]
  IBSP (101808913): integrin binding sialoprotein [K06253]
  DMP1 (101808724): dentin matrix acidic phosphoprotein 1 [K23328]
  MEPE (101809121): matrix extracellular phosphoglycoprotein [K26442]
  HSPG2 (101809010): heparan sulfate proteoglycan 2 [K06255]
  101811359: integrin alpha-1 [K06480]
  ITGA1 (101813513): integrin subunit alpha 1 [K06480]
  ITGA2 (101818939): integrin subunit alpha 2 [K06481]
  ITGA2B (101814120): integrin subunit alpha 2b [K06476]
  ITGA4 (101819955): integrin subunit alpha 4 [K06483]
  ITGA6 (101812515): integrin subunit alpha 6 [K06485]
  ITGA8 (101815379): integrin subunit alpha 8 [K06584]
  ITGA9 (101813947): integrin alpha-9 [K06585]
  ITGA11 (101817027): integrin subunit alpha 11 [K06587]
  ITGAV (101808349): integrin subunit alpha V [K06487]
  ITGB1 (101810282): integrin subunit beta 1 [K05719]
  ITGB3 (101806454): integrin subunit beta 3 [K06493]
  ITGB4 (101809686): integrin subunit beta 4 [K06525]
  ITGB5 (101807892): integrin subunit beta 5 [K06588]
  ITGB6 (101811524): integrin subunit beta 6 [K06589]
  ITGB8 (101806937): integrin subunit beta 8 [K06591]
  CD44 (101818652): CD44 molecule (Indian blood group) [K06256]
  SDC1 (101816243): syndecan 1 [K06257]
  SDC4 (101807220): syndecan 4 [K16338]
  SV2B (101806121): synaptic vesicle glycoprotein 2B [K06258]
  SV2C (101810574): synaptic vesicle glycoprotein 2C [K06258]
  CD36 (101819530): CD36 molecule [K06259]
  GP5 (101815930): glycoprotein V platelet [K06260]
  GP1BA (101816537): glycoprotein Ib platelet alpha subunit [K06261]
  GP1BB (107603981): glycoprotein Ib platelet beta subunit [K06262]
  DAG1 (101810430): dystroglycan 1 [K06265]
  CD47 (101806784): CD47 molecule [K06266]
  HMMR (101820950): hyaluronan mediated motility receptor [K06267]
